L-phenylalanine biosynthesis in Pedobacter yonginensis

Class: Amino-acid biosynthesis. Proteins placed by automatic annotation (unreviewed entries).

Sub-pathway: phenylpyruvate from prephenate
Step 1 of 1: prephenate dehydratase (EC 4.2.1.51). Genes: DHW03_06625 (A0A317EST9)
  prephenate + H(+) = 3-phenylpyruvate + CO2 + H2O [RHEA:21648]
